Folate polyglutamylation II

Organism: Juglans regia
Source: Plant Reactome R-JRE-1119484; GO: tetrahydrofolylpolyglutamate biosynthetic process (GO:0046901)

Inferred computationally, by protein orthology, from the curated rice pathway; names of forms and residue numbers follow that pathway's proteins.

Parent pathway: Cofactor biosyntheses

Steps in order:

Reaction 1: Folatepolyglutamate(n)
Reaction: a folylpolyglutamate(n+1) -> L-Glu + a folylpolyglutamate(n)
Location: cytosol
Enzyme or catalyst: LOC109011928, gamma-glutamyl-peptidase activity (EC 3.4.19.9)
Where:
  L-Glu = L-glutamate(1-)
Next: step 2

Reaction 2: a folylpolyglutamate(n)+L-glutamate+ATP->a folylpolyglutamate(n+1)+phosphate+ADP
Reaction: a folylpolyglutamate(n) + L-Glu + ATP -> a folylpolyglutamate(n+1) + Pi + ADP
Location: cytosol
Enzyme or catalyst: LOC109012010, tetrahydrofolylpolyglutamate synthase activity (EC 6.3.2.17)
Next: step 1

Participating genes (2): LOC109011928, LOC109012010